A KEGG organism pathway
Organism: Anolis carolinensis (green anole) (Eukaryotes > Animals > Reptiles > Squamata)
Projected from a reference pathway through KEGG orthologs, so not all of it need apply to this organism.

Reactions:
2-Oxo-3-hydroxy-4-phosphobutanoate <=> O-Phospho-4-hydroxy-L-threonine. O-Phospho-4-hydroxy-L-threonine + 2-Oxoglutarate <=> 2-Oxo-3-hydroxy-4-phosphobutanoate + L-Glutamate (R05085, EC 2.6.1.52). Catalysed by phosphoserine aminotransferase: psat1 (100565357).
Pyridoxine phosphate => Pyridoxal phosphate. Pyridoxine phosphate + Oxygen <=> Hydrogen peroxide + Pyridoxal phosphate (R00278, EC 1.4.3.5). Catalysed by pyridoxamine 5'-phosphate oxidase: pnpo (100551742).
Pyridoxal => Pyridoxal phosphate. ATP + Pyridoxal <=> ADP + Pyridoxal phosphate (R00174, EC 2.7.1.35). Catalysed by pyridoxine kinase: pdxk (100565761).
Pyridoxal phosphate => Pyridoxal. Pyridoxal phosphate + H2O <=> Pyridoxal + Orthophosphate (R00173, EC 3.1.3.74). Catalysed by pyridoxal phosphatase: pdxp (100562224); pyridoxal phosphate phosphatase PHOSPHO2: phospho2 (100559885).
Pyridoxal => 4-Pyridoxate. Pyridoxal + Oxygen + H2O <=> 4-Pyridoxate + Hydrogen peroxide (R01709, EC 1.2.3.1). Catalysed by aldehyde oxidase: 100565091, 100565481, 100565681, 100565879.
Pyridoxine <=> Pyridoxal. Pyridoxine + Oxygen <=> Pyridoxal + Hydrogen peroxide (R01711, EC 1.4.3.5). Catalysed by pyridoxamine 5'-phosphate oxidase: pnpo.
Pyridoxine => Pyridoxine phosphate. ATP + Pyridoxine <=> ADP + Pyridoxine phosphate (R01909, EC 2.7.1.35). Catalysed by pyridoxine kinase: pdxk.
Pyridoxine phosphate => Pyridoxine. Pyridoxine + Orthophosphate <=> Pyridoxine phosphate + H2O (R01911, EC 3.1.3.74). Catalysed by pyridoxal phosphatase: pdxp; pyridoxal phosphate phosphatase PHOSPHO2: phospho2.
Pyridoxamine phosphate => Pyridoxal phosphate. Pyridoxamine phosphate + H2O + Oxygen <=> Pyridoxal phosphate + Ammonia + Hydrogen peroxide (R00277, EC 1.4.3.5). Catalysed by pyridoxamine 5'-phosphate oxidase: pnpo.
Pyridoxamine <=> Pyridoxal. Pyridoxamine + H2O + Oxygen <=> Pyridoxal + Ammonia + Hydrogen peroxide (R01710, EC 1.4.3.5). Catalysed by pyridoxamine 5'-phosphate oxidase: pnpo.
Pyridoxamine => Pyridoxamine phosphate. ATP + Pyridoxamine <=> ADP + Pyridoxamine phosphate (R02493, EC 2.7.1.35). Catalysed by pyridoxine kinase: pdxk.
Pyridoxamine phosphate => Pyridoxamine. Pyridoxamine + Orthophosphate <=> Pyridoxamine phosphate + H2O (R02494, EC 3.1.3.74). Catalysed by pyridoxal phosphatase: pdxp; pyridoxal phosphate phosphatase PHOSPHO2: phospho2.

Compounds on the reference map, across all species:
Pyridoxal phosphate; L-Glutamine; D-Ribose 5-phosphate; D-Glyceraldehyde 3-phosphate; Succinate semialdehyde; Pyridoxal; Glycolaldehyde; D-Erythrose 4-phosphate; Pyridoxine; Pyridoxamine; Pyridoxine phosphate; Pyridoxamine phosphate; 4-Pyridoxate; 4-Pyridoxolactone; 2-(Acetamidomethylene)succinate; 3-Hydroxy-2-methylpyridine-5-carboxylate; 4-Phospho-D-erythronate; 2-(Hydroxymethyl)-4-oxobutanoate; 3-Hydroxy-2-methylpyridine-4,5-dicarboxylate; 2-(Hydroxymethyl)-3-(acetamidomethylene)succinate; 3-Hydroxy-4-hydroxymethyl-2-methylpyridine-5-carboxylate; 2-Methyl-3-hydroxy-5-formylpyridine-4-carboxylate; Isopyridoxal; 5-Pyridoxolactone; 2-Oxo-3-hydroxy-4-phosphobutanoate; O-Phospho-4-hydroxy-L-threonine; 4-Hydroxy-L-threonine; 2-Amino-3-oxo-4-phosphonooxybutyrate; 3-Amino-2-oxopropyl phosphate

This pathway is Vitamin B6 metabolism - Anolis carolinensis (green anole).
KEGG pathway acs00750
Class: Metabolism > Metabolism of cofactors and vitamins

Related pathways:
Glycolysis / Gluconeogenesis; Pentose phosphate pathway; Glyoxylate and dicarboxylate metabolism; Butanoate metabolism; Thiamine metabolism
